Pathway: Apoptosis - multiple species - Bos taurus (cow)
KEGG pathway bta04215
Organism: Bos taurus (cow) (Eukaryotes > Animals > Mammals > Artiodactyla)
Projected from a reference pathway through KEGG orthologs, so not all of it need apply to this organism.
Class: Cellular Processes > Cell growth and death

Apoptosis is an evolutionarily conserved process used by multicellular organisms to developmentally regulate cell number or to eliminate cells that are potentially detrimental to the organism. The major players are caspases, caspase inhibitors, members of the Bcl-2 family of pro- and anti-apoptotic proteins and adaptors of the Ced-4/APAF-1 type. Mammals, by comparison with Caenorhabditis and Drosophila, exhibit highly complex extrinsic and intrinsic pathways for apoptosis induction. However, recent analyses of whole genome sequences from cnidarians (e.g. Hydra) suggest that the caspase and Bcl-2 families were already highly complex in cnidarians and that Caenorhabditis and Drosophila lost many of the genes involved in apoptosis.

Interactions and regulation (reference wiring, genes placed by orthology):
- TNFRSF1A activates FADD.
- FADD activates CASP8.
- CASP8 activates CASP7.
- BID group (BID, BCL2L11, PMAIP1, BBC3) inhibits BCL2/BCL2L1.
- BCL2/BCL2L1 inhibits BAX and BAK1.
- DIABLO inhibits BIRC3 group (BIRC3, BIRC2, XIAP, BIRC5, 101905053 [BIRC2_3]).
- BIRC3 group inhibits CASP9, CASP7 and CASP3.
- CASP9 activates CASP7 and CASP3.
- HTRA2 inhibits BIRC3 group.
- SEPTIN4 inhibits BIRC3 group.
- CYCS group (CYCS, CYCT, 100847304 [CYC], 100847700 [CYC], 112447733 [CYC]) activates APAF1.
- APAF1 activates CASP9.
- MAPK9/MAPK10/MAPK8 indirectly activates APAF1.
- BIRC7 inhibits CASP7.
- NGFR activates FADD.
- BCL2L1 inhibits BAK1.

Genes:
- APAF1 (537782): apoptotic protease-activating factor 1 [K02084]
- BAX (280730): apoptosis regulator BAX [K02159]
- BCL2 (281020): apoptosis regulator Bcl-2 [K02161]
- CASP3 (408016): caspase-3 [K02187; EC 3.4.22.56]
- FADD (493720): FAS-associated death domain protein [K02373]
- BOK (504851): Bcl-2-related ovarian killer protein [K02561]
- NGFR (353110): tumor necrosis factor receptor superfamily member 16 precursor [K02583]
- TNFRSF1A (282527): tumor necrosis factor receptor superfamily member 1A precursor [K03158]
- CASP7 (526279): caspase-7 [K04397; EC 3.4.22.60]
- CASP8 (507481): caspase-8 [K04398; EC 3.4.22.61]
- CASP9 (100140945): caspase-9 [K04399; EC 3.4.22.62]
- MAPK9 (534125): mitogen-activated protein kinase 9 [K04440; EC 2.7.11.24]
- MAPK10 (537631): mitogen-activated protein kinase 10 isoform 2 [K04440; EC 2.7.11.24]
- MAPK8 (539941): mitogen-activated protein kinase 8 [K04440; EC 2.7.11.24]
- BCL2L1 (282152): bcl-2-like protein 1 [K04570]
- XIAP (281647): E3 ubiquitin-protein ligase XIAP [K04725; EC 2.3.2.27]
- BID (510373): BH3-interacting domain death agonist [K04726]
- BECN2 (100847722): beclin-2 [K08334]
- BECN1 (527278): beclin-1 [K08334]
- HTRA2 (523039): serine protease HTRA2, mitochondrial precursor [K08669; EC 3.4.21.108]
- BIRC5 (414925): baculoviral IAP repeat-containing protein 5 [K08731]
- 100847304: cytochrome c [K08738]
- 100847700: cytochrome c [K08738]
- 112447733: cytochrome c [K08738]
- CYCS (510767): cytochrome c [K08738]
- CYCT (781996): cytochrome c 2 [K08738]
- PMAIP1 (100296226): phorbol-12-myristate-13-acetate-induced protein 1 [K10131]
- BBC3 (782359): bcl-2-binding component 3 isoform X3 [K10132]
- DIABLO (493999): diablo homolog, mitochondrial [K10522]
- BIRC6 (534211): baculoviral IAP repeat-containing protein 6 [K10586; EC 2.3.2.23]
- BAK1 (514090): bcl-2 homologous antagonist/killer [K14021]
- 101905053: LOW QUALITY PROTEIN: baculoviral IAP repeat-containing protein 2-like [K16060]
- BIRC3 (514386): baculoviral IAP repeat-containing protein 3 [K16060]
- BIRC2 (539314): baculoviral IAP repeat-containing protein 2 isoform X2 [K16060]
- BIRC7 (514508): baculoviral IAP repeat-containing protein 7 [K16061]
- BCL2L11 (507390): bcl-2-like protein 11 [K16341]
- SEPTIN4 (538801): septin-4 [K16943]
